# Purine metabolism - Anaplasma ovis
KEGG pathway aoh00230
Organism: Anaplasma ovis (Prokaryotes > Bacteria > Alphaproteobacteria > Anaplasma)
Genes are placed on KEGG's reference pathway by orthology. The organism may not use every step.
Class: Metabolism > Nucleotide metabolism

[De novo purine biosynthesis, PRPP + glutamine => IMP (module M00048, complete in this genome)]
1. 5-Phospho-alpha-D-ribose 1-diphosphate + L-Glutamine => 5-Phosphoribosylamine. 5-Phosphoribosylamine + Diphosphate + L-Glutamate <=> L-Glutamine + 5-Phospho-alpha-D-ribose 1-diphosphate + H2O (R01072, EC 2.4.2.14). Catalysed by amidophosphoribosyltransferase: AOV_04530.
2. 5-Phosphoribosylamine => 5'-Phosphoribosylglycinamide. ATP + 5-Phosphoribosylamine + Glycine <=> ADP + Orthophosphate + 5'-Phosphoribosylglycinamide (R04144, EC 6.3.4.13). Catalysed by phosphoribosylamine---glycine ligase: purD (AOV_03720).
3. 5'-Phosphoribosylglycinamide => 5'-Phosphoribosyl-N-formylglycinamide. 10-Formyltetrahydrofolate + 5'-Phosphoribosylglycinamide <=> Tetrahydrofolate + 5'-Phosphoribosyl-N-formylglycinamide (R04325, EC 2.1.2.2). Catalysed by phosphoribosylglycinamide formyltransferase 1: purN (AOV_02435), AOV_03530.
4. 5'-Phosphoribosyl-N-formylglycinamide => 2-(Formamido)-N1-(5'-phosphoribosyl)acetamidine. ATP + 5'-Phosphoribosyl-N-formylglycinamide + L-Glutamine + H2O <=> ADP + Orthophosphate + 2-(Formamido)-N1-(5'-phosphoribosyl)acetamidine + L-Glutamate (R04463, EC 6.3.5.3). Catalysed by phosphoribosylformylglycinamidine synthase subunit PurQ / glutaminase: AOV_03555; phosphoribosylformylglycinamidine synthase subunit PurSL: purL (AOV_03595).
5. 2-(Formamido)-N1-(5'-phosphoribosyl)acetamidine => Aminoimidazole ribotide. ATP + 2-(Formamido)-N1-(5'-phosphoribosyl)acetamidine <=> ADP + Orthophosphate + Aminoimidazole ribotide (R04208, EC 6.3.3.1). Catalysed by phosphoribosylformylglycinamidine cyclo-ligase: purM (AOV_03630).
6. Aminoimidazole ribotide => 5-Carboxyamino-1-(5-phospho-D-ribosyl)imidazole. ATP + Aminoimidazole ribotide + HCO3- <=> ADP + Orthophosphate + 5-Carboxyamino-1-(5-phospho-D-ribosyl)imidazole (R07404, EC 6.3.4.18). Catalysed by 5-(carboxyamino)imidazole ribonucleotide synthase: purK (AOV_03820).
7. 5-Carboxyamino-1-(5-phospho-D-ribosyl)imidazole <=> 1-(5-Phospho-D-ribosyl)-5-amino-4-imidazolecarboxylate (R07405, EC 5.4.99.18). Catalysed by 5-(carboxyamino)imidazole ribonucleotide mutase: AOV_04410.
8. 1-(5-Phospho-D-ribosyl)-5-amino-4-imidazolecarboxylate <=> 1-(5'-Phosphoribosyl)-5-amino-4-(N-succinocarboxamide)-imidazole. ATP + 1-(5-Phospho-D-ribosyl)-5-amino-4-imidazolecarboxylate + L-Aspartate <=> ADP + Orthophosphate + 1-(5'-Phosphoribosyl)-5-amino-4-(N-succinocarboxamide)-imidazole (R04591, EC 6.3.2.6). Catalysed by phosphoribosylaminoimidazole-succinocarboxamide synthase: AOV_00320.
9. 1-(5'-Phosphoribosyl)-5-amino-4-(N-succinocarboxamide)-imidazole <=> 1-(5'-Phosphoribosyl)-5-amino-4-imidazolecarboxamide. 1-(5'-Phosphoribosyl)-5-amino-4-(N-succinocarboxamide)-imidazole <=> Fumarate + 1-(5'-Phosphoribosyl)-5-amino-4-imidazolecarboxamide (R04559, EC 4.3.2.2). Catalysed by adenylosuccinate lyase: AOV_01230.
10. 1-(5'-Phosphoribosyl)-5-amino-4-imidazolecarboxamide => 1-(5'-Phosphoribosyl)-5-formamido-4-imidazolecarboxamide. 10-Formyltetrahydrofolate + 1-(5'-Phosphoribosyl)-5-amino-4-imidazolecarboxamide <=> Tetrahydrofolate + 1-(5'-Phosphoribosyl)-5-formamido-4-imidazolecarboxamide (R04560, EC 2.1.2.3). Catalysed by phosphoribosylaminoimidazolecarboxamide formyltransferase / IMP cyclohydrolase: purH (AOV_04120).
11. 1-(5'-Phosphoribosyl)-5-formamido-4-imidazolecarboxamide <=> IMP. IMP + H2O <=> 1-(5'-Phosphoribosyl)-5-formamido-4-imidazolecarboxamide (R01127, EC 3.5.4.10). Catalysed by phosphoribosylaminoimidazolecarboxamide formyltransferase / IMP cyclohydrolase: purH.

[Guanine ribonucleotide biosynthesis, IMP => GDP,GTP (module M00050, complete in this genome)]
1. IMP => Xanthosine 5'-phosphate. IMP + NAD+ + H2O <=> Xanthosine 5'-phosphate + NADH + H+ (R01130, EC 1.1.1.205). Catalysed by IMP dehydrogenase: guaB (AOV_00210).
2. Xanthosine 5'-phosphate => GMP. ATP + Xanthosine 5'-phosphate + Ammonia <=> AMP + Diphosphate + GMP (R01230, EC 6.3.5.2). Catalysed by GMP synthase (glutamine-hydrolysing): guaA (AOV_05115). Alternatively: ATP + Xanthosine 5'-phosphate + L-Glutamine + H2O <=> AMP + Diphosphate + GMP + L-Glutamate (R01231, EC 6.3.5.2). Catalysed by GMP synthase (glutamine-hydrolysing): guaA.
3. GMP <=> GDP. ATP + GMP <=> ADP + GDP (R00332, EC 2.7.4.8). Catalysed by guanylate kinase: AOV_00480.
4. GDP <=> GTP. ATP + GDP <=> ADP + GTP (R00330, EC 2.7.4.6). Catalysed by nucleoside-diphosphate kinase: AOV_04270.

[Adenine ribonucleotide biosynthesis, IMP => ADP,ATP (module M00049, complete in this genome)]
1. IMP => N6-(1,2-Dicarboxyethyl)-AMP. GTP + IMP + L-Aspartate <=> GDP + Orthophosphate + N6-(1,2-Dicarboxyethyl)-AMP (R01135, EC 6.3.4.4). Catalysed by adenylosuccinate synthase: purA (AOV_03080).
2. N6-(1,2-Dicarboxyethyl)-AMP => AMP. N6-(1,2-Dicarboxyethyl)-AMP <=> Fumarate + AMP (R01083, EC 4.3.2.2). Catalysed by adenylosuccinate lyase: AOV_01230.
3. AMP <=> ADP. ATP + AMP <=> 2 ADP (R00127, EC 2.7.4.3). Catalysed by adenylate kinase: AOV_03230.
4. ADP <=> ATP. ATP + NDP <=> ADP + Nucleoside triphosphate (R00331, EC 2.7.4.6). Catalysed by nucleoside-diphosphate kinase: AOV_04270.

[Deoxyribonucleotide biosynthesis, ADP/GDP/CDP/UDP => dATP/dGTP/dCTP/dUTP (module M00053, complete in this genome)]
1. ADP => dADP. dADP + Thioredoxin disulfide + H2O <=> Thioredoxin + ADP (R02017, EC 1.17.4.1). Catalysed by ribonucleoside-diphosphate reductase alpha chain: AOV_03095; ribonucleoside-diphosphate reductase beta chain: AOV_01630.
2. dADP <=> dATP. ATP + dADP <=> ADP + dATP (R01137, EC 2.7.4.6). Catalysed by nucleoside-diphosphate kinase: AOV_04270.
3. New starting compound: GDP => dGDP. dGDP + Thioredoxin disulfide + H2O <=> GDP + Thioredoxin (R02019, EC 1.17.4.1). Catalysed by ribonucleoside-diphosphate reductase alpha chain: AOV_03095; ribonucleoside-diphosphate reductase beta chain: AOV_01630.
4. dGDP <=> dGTP. ATP + dGDP <=> ADP + dGTP (R01857, EC 2.7.4.6). Catalysed by nucleoside-diphosphate kinase: AOV_04270.
5. New starting compound: CDP => dCDP. dCDP + Thioredoxin disulfide + H2O <=> Thioredoxin + CDP (R02024, EC 1.17.4.1). Catalysed by ribonucleoside-diphosphate reductase alpha chain: AOV_03095; ribonucleoside-diphosphate reductase beta chain: AOV_01630.
6. dCDP => dCTP. ATP + dCDP <=> ADP + dCTP (R02326, EC 2.7.4.6). Catalysed by nucleoside-diphosphate kinase: AOV_04270.
7. New starting compound: UDP => dUDP. dUDP + Thioredoxin disulfide + H2O <=> Thioredoxin + UDP (R02018, EC 1.17.4.1). Catalysed by ribonucleoside-diphosphate reductase alpha chain: AOV_03095; ribonucleoside-diphosphate reductase beta chain: AOV_01630.
8. dUDP => dUTP. ATP + dUDP <=> ADP + dUTP (R02331, EC 2.7.4.6). Catalysed by nucleoside-diphosphate kinase: AOV_04270.

[Further reactions]
  IMP => Inosine. IMP + H2O <=> Inosine + Orthophosphate (R01126, EC 3.1.3.5). Catalysed by 5'/3'-nucleotidase: AOV_01525.
  AMP => Adenosine. AMP + H2O <=> Adenosine + Orthophosphate (R00183, EC 3.1.3.5). Catalysed by 5'/3'-nucleotidase: AOV_01525.
  GMP => Guanosine. GMP + H2O <=> Guanosine + Orthophosphate (R01227, EC 3.1.3.5). Catalysed by 5'/3'-nucleotidase: AOV_01525.
  D-Ribose 5-phosphate => 5-Phospho-alpha-D-ribose 1-diphosphate. ATP + D-Ribose 5-phosphate <=> AMP + 5-Phospho-alpha-D-ribose 1-diphosphate (R01049, EC 2.7.6.1). Catalysed by ribose-phosphate pyrophosphokinase: AOV_03800.
  dAMP <=> dADP. ATP + dAMP <=> ADP + dADP (R01547, EC 2.7.4.3). Catalysed by adenylate kinase: AOV_03230.
  dAMP <=> Deoxyadenosine. dAMP + H2O <=> Deoxyadenosine + Orthophosphate (R02088, EC 3.1.3.5). Catalysed by 5'/3'-nucleotidase: AOV_01525.
  Xanthosine 5'-phosphate => Xanthosine. Xanthosine 5'-phosphate + H2O <=> Xanthosine + Orthophosphate (R02719, EC 3.1.3.5). Catalysed by 5'/3'-nucleotidase: AOV_01525.
  dGMP <=> Deoxyguanosine. dGMP + H2O <=> Deoxyguanosine + Orthophosphate (R01968, EC 3.1.3.5). Catalysed by 5'/3'-nucleotidase: AOV_01525.
  dGMP <=> dGDP. ATP + dGMP <=> ADP + dGDP (R02090, EC 2.7.4.8). Catalysed by guanylate kinase: AOV_00480.
  N6-Succino-2-amino-2'-deoxyadenylate => dZMP. N6-Succino-2-amino-2'-deoxyadenylate <=> dZMP + Fumarate (R12851, EC 4.3.2.2). Catalysed by adenylosuccinate lyase: AOV_01230.
  dZMP => dZDP. dZMP + ATP <=> dZDP + ADP (R12852, EC 2.7.4.8). Catalysed by guanylate kinase: AOV_00480.
  dZDP => dZTP. dZDP + ATP <=> dZTP + ADP (R12853, EC 2.7.4.6). Catalysed by nucleoside-diphosphate kinase: AOV_04270.
  IDP <=> ITP. ATP + IDP <=> ADP + ITP (R00722, EC 2.7.4.6). Catalysed by nucleoside-diphosphate kinase: AOV_04270.
  dIDP <=> dITP. ATP + dIDP <=> ADP + dITP (R03530, EC 2.7.4.6). Catalysed by nucleoside-diphosphate kinase: AOV_04270.
  3'-AMP => Adenosine. 3'-AMP + H2O <=> Adenosine + Orthophosphate (R01562, EC 3.1.3.6). Catalysed by 5'/3'-nucleotidase: AOV_01525.
  Guanosine 3'-phosphate => Guanosine. Guanosine 3'-phosphate + H2O <=> Guanosine + Orthophosphate (R02148, EC 3.1.3.6). Catalysed by 5'/3'-nucleotidase: AOV_01525.

[Modules complete in this genome]
  De novo purine biosynthesis, PRPP + glutamine => IMP (M00048)
  Adenine ribonucleotide biosynthesis, IMP => ADP,ATP (M00049)
  Guanine ribonucleotide biosynthesis, IMP => GDP,GTP (M00050)
  Deoxyribonucleotide biosynthesis, ADP/GDP/CDP/UDP => dATP/dGTP/dCTP/dUTP (M00053)
  PRPP biosynthesis, ribose-5P => PRPP (M00005)
